Organism: Solimonas fluminis. Proteins placed by automatic annotation (unreviewed entries).

Sub-pathway: pyridoxal 5'-phosphate from pyridoxine 5'-phosphate
Step 1 of 1: pyridoxal 5'-phosphate synthase (EC 1.4.3.5). Genes: pdxH (C3942_03915, A0A2S5TIP1)
  pyridoxine 5'-phosphate + O2 = pyridoxal 5'-phosphate + H2O2 [RHEA:15149]
  pyridoxamine 5'-phosphate + O2 + H2O = pyridoxal 5'-phosphate + H2O2 + NH4(+) [RHEA:15817]

Pathway: pyridoxal 5'-phosphate salvage (cofactor metabolism) in Solimonas fluminis.
